Lipoprotein biosynthesis (N-acyl transfer) in Streptomyces scopuliridis RB72

Class: Protein modification. Proteins placed by automatic annotation (unreviewed entries).

Member: apolipoprotein N-acyltransferase (EC 2.3.1.269). Genes: lnt (Y717_11320, A0A2T7SP00), lnt (Y717_34835, A0A2T7T8U6)
  N-terminal S-1,2-diacyl-sn-glyceryl-L-cysteinyl-[lipoprotein] + a glycerophospholipid = N-acyl-S-1,2-diacyl-sn-glyceryl-L-cysteinyl-[lipoprotein] + a 2-acyl-sn-glycero-3-phospholipid + H(+) [RHEA:48228]
